L-threonine biosynthesis in Geosporobacter ferrireducens

Class: Amino-acid biosynthesis. Proteins placed by automatic annotation (unreviewed entries).

Sub-pathway: L-threonine from L-aspartate
Step 1 of 5: aspartate kinase (EC 2.7.2.4). Genes: Gferi_00665 (A0A1D8GBE1), Gferi_14790 (A0A1D8GIK9), Gferi_16660 (A0A1D8GJE2), Gferi_25665 (A0A1D8GP18)
  L-aspartate + ATP = 4-phospho-L-aspartate + ADP [RHEA:23776]
Step 2 of 5: aspartate-semialdehyde dehydrogenase (EC 1.2.1.11). Genes: asd (Gferi_04230, A0A1D8GD43), asd (Gferi_25670, A0A1D8GPG1)
  L-aspartate 4-semialdehyde + phosphate + NADP(+) = 4-phospho-L-aspartate + NADPH + H(+) [RHEA:24284]
Step 3 of 5: homoserine dehydrogenase (EC 1.1.1.3). Genes: Gferi_02615 (A0A1D8GCE2), Gferi_22895 (A0A1D8GML2)
  L-homoserine + NADP(+) = L-aspartate 4-semialdehyde + NADPH + H(+) [RHEA:15761]
Step 4 of 5: homoserine kinase (EC 2.7.1.39). Genes: thrB (Gferi_17130, A0A1D8GJN0)
  L-homoserine + ATP = O-phospho-L-homoserine + ADP + H(+) [RHEA:13985]
Step 5 of 5: threonine synthase (EC 4.2.3.1). Genes: Gferi_14850 (A0A1D8GIR1), Gferi_17125 (A0A1D8GJM9)
  O-phospho-L-homoserine + H2O = L-threonine + phosphate [RHEA:10840]
